Organism: Arabidopsis lyrata
Source: AlyrataCyc enzyme list, placed on PMN pathways by enzyme name (computationally predicted pathway/genome database)

Steps:
1. L-cysteinylglycine + H2O => L-cysteine + glycine (EC 3.4.13.18)
   no enzyme is linked to this step in the database
   follows step 5
2. 5-oxo-L-proline + 2 H2O + ATP => H+ + L-glutamate + phosphate + ADP (EC 3.5.2.9)
   enzyme: 5-oxoprolinase, encoded by AL7G46730
   follows step 6
3. L-glutamate + L-cysteine + ATP => γ-L-glutamyl-L-cysteine + ADP + phosphate + H+ (EC 6.3.2.2)
   no enzyme is linked to this step in the database
4. glycine + γ-L-glutamyl-L-cysteine + ATP => glutathione + ADP + phosphate + H+ (EC 6.3.2.3)
   enzyme: glutathione synthetase, encoded by AL6G39640
5. glutathione + a proteinogenic amino acid => an α-(γ-L-glutamyl)-L-amino acid + L-cysteinylglycine (EC 2.3.2.2)
   enzyme: gamma-glutamyltranspeptidase, encoded by AL7G23250, AL7G11800, AL2G29990, AL2G29090, AL1G37100, AL7G11790
6. an α-(γ-L-glutamyl)-L-amino acid => an L-amino acid + 5-oxo-L-proline (EC 4.3.2.9)
   no enzyme is linked to this step in the database

Genes (8): AL7G46730, AL6G39640, AL7G23250, AL7G11800, AL2G29990, AL2G29090, AL1G37100, AL7G11790

The pathway described above is: γ-glutamyl cycle

Identifier: PWY-4041
Synonyms: glutathione metabolism
Pathway class: Reductant Biosynthesis
Sub-pathways: glutathione biosynthesis
Evidence in the reference record: computational

Summary (from the reference record of this pathway):
General background: The γ-glutamyl cycle has long been regarded as a glutathione-dependent amino acid transport system across membranes into cells such as L-cysteine, L-methionine, and L-glutamine [PMID 5274454]. Others have considered the cycle as a producer of extracellular signals, i.e. gamma-glutamyl amino acids, that are converted, for example to 5-oxoproline, which activates uptake and/or metabolism of amino acids [PMID 2575355]. In either case it has been demonstrated that the γ-glutamyl cycle links the intracellular glutathione biosynthesis and the consumption of glutathione, which represents the major thiol and reductant in eukaryotic organisms. About the pathway: The first step in the cycle comprises the formation of γ-glutamyl amino acids by cleaving the γ-peptide bond between glutamate and cysteine. The enzyme(s), i.e. γ-glutamyltransferase (GGT - syn. γ-glutamyl transpeptidase, EC 2.3.2.2) has been identified and partially characterized in Arabidopsis thaliana. It has been shown that the two identified genes encoding GGT are differentially expressed indicating variant functions in special tissues [PMID 17316175]. The following steps catalyzed by γ-glutamylcyclotransferase and 5-oxoprolinase producing 5-oxoproline and L-glutamate, respectively. Those enzymes have not yet been characterized in Arabidopsis, but have been shown to be present in plants [PMID 9601076] [PMID 7445678] [PMID 16660609] [PMID 11302195]. The final steps to close the cycle are carried out by glutamate-cysteine ligase and glutathione-synthase. The formation of the amide linkage between cycsteine and glutamate is catalyzed by the glutamate-cysteine ligase; the reaction has been regarded as rate-limiting step in the formation of glutathione and was characterized in Arabidopsis thaliana [PMID 1112810] [PMID 7937837]. Glutathione synthetase is a physiological dimer and catalyzes the ATP-dependent conversion of L-γ-glutamylcysteine to glutathione. The enzyme has been found and characterized in Arabidopsis confirming its molecular function by recombinant expressed protein and functional complementation of glutathione synthase deficient heterologous organisms [PMID 8612643] [PMID 8914526] [PMID 15302873].
